RNA biosynthesis > RNA polymerase II-dependent transcription > transcription elongation > PAF1C transcription initiation and elongation complex > component VIP6/CTR9
Coffea canephora, MapMan bin assignment (PLAZA 5.0)

Identifier: 15.3.5.1.4
Parent bin: RNA biosynthesis > RNA polymerase II-dependent transcription > transcription elongation > PAF1C transcription initiation and elongation complex

Genes assigned to this bin (1):
- Cc06_g12030
